MapMan bin: Protein modification > phosphorylation > TKL protein kinase superfamily > protein kinase (C-Lectin)
Species: Oropetium thomaeum
Database: MapMan bin assignment (PLAZA 5.0)
Identifier: 18.4.1.27
Parent bin: Protein modification > phosphorylation > TKL protein kinase superfamily

Genes assigned to this bin (1):
- Ot_Chr3_g06853
